Purine and Pyrimidine Biosynthesis in Weissella jogaejeotgali FOL01
Subsystem of EMBL GEMs Weissella jogaejeotgali FOL01, a genome-scale metabolic model of Weissella jogaejeotgali FOL01. It holds 23 reactions and 21 genes.
The model file names no subsystems; reactions are grouped by the subsystem or pathway that their identifiers have in BiGG, VMH, KEGG or MetaCyc, so a group may be only a fragment of its pathway.

1. Phosphoribosylaminoimidazole carboxylase (mutase rxn) (AIRC3), EC 5.4.99.18
   5-amino-1-(5-phospho-D-ribosyl)imidazole-4-carboxylate <-> 5-phosphoribosyl-5-carboxyaminoimidazole  (cytosol)
   Genes: WP_075268984.1

2. Aspartate carbamoyltransferase (ASPCT), EC 2.1.3.2
   L-Aspartate + Carbamoyl phosphate -> N-Carbamoyl-L-aspartate + H+ + Phosphate  (cytosol)
   Genes: WP_075270285.1

3. Dihydroorotase (DHORTS), EC 3.5.2.3
   (S)-Dihydroorotate + H2O <-> N-Carbamoyl-L-aspartate + H+  (cytosol)
   Genes: WP_075270284.1

4. CTP synthase (glutamine) (CTPS2), EC 6.3.4.2
   ATP + L-Glutamine + H2O + UTP -> ADP + CTP + L-Glutamate + 2 H+ + Phosphate  (cytosol)
   Genes: WP_075269005.1

5. Dihydoorotic acid dehydrogenase (quinone8) (DHORD2)
   (S)-Dihydroorotate + Ubiquinone-8 -> Orotate + Ubiquinol-8  (cytosol)

6. Orotate phosphoribosyltransferase (ORPT), EC 2.4.2.10
   Orotidine 5'-phosphate + Diphosphate <-> Orotate + 5-Phospho-alpha-D-ribose 1-diphosphate  (cytosol)
   Genes: WP_075270279.1

7. Glutamine phosphoribosyldiphosphate amidotransferase (GLUPRT), EC 2.4.2.14
   L-Glutamine + H2O + 5-Phospho-alpha-D-ribose 1-diphosphate -> L-Glutamate + Diphosphate + 5-Phospho-beta-D-ribosylamine  (cytosol)
   Genes: WP_075270599.1

8. Phosphoribosylglycinamide synthase (PRAGSr), EC 6.3.4.13
   ATP + Glycine + 5-Phospho-beta-D-ribosylamine <-> ADP + N1-(5-Phospho-D-ribosyl)glycinamide + H+ + Phosphate  (cytosol)
   Genes: WP_075268993.1

9. Phosphoribosylglycinamide formyltransferase (GARFT), EC 2.1.2.2
   10-Formyltetrahydrofolate + N1-(5-Phospho-D-ribosyl)glycinamide <-> N2-Formyl-N1-(5-phospho-D-ribosyl)glycinamide + H+ + 5,6,7,8-Tetrahydrofolate  (cytosol)
   Genes: WP_075268991.1

10. Phosphoribosylaminoimidazolecarboxamide formyltransferase (AICART), EC 2.1.2.3
   10-Formyltetrahydrofolate + 5-Amino-1-(5-Phospho-D-ribosyl)imidazole-4-carboxamide <-> 5-Formamido-1-(5-phospho-D-ribosyl)imidazole-4-carboxamide + 5,6,7,8-Tetrahydrofolate  (cytosol)
   Genes: WP_075268992.1

11. IMP cyclohydrolase (IMPC), EC 3.5.4.10
   H2O + IMP <-> 5-Formamido-1-(5-phospho-D-ribosyl)imidazole-4-carboxamide  (cytosol)
   Genes: WP_075268992.1

12. Orotidine-5'-phosphate decarboxylase (OMPDC), EC 4.1.1.23
   H+ + Orotidine 5'-phosphate -> CO2 + UMP  (cytosol)
   Genes: WP_075270280.1

13. Phosphoribosylaminoimidazole synthase (PRAIS), EC 6.3.3.1
   ATP + 2-(Formamido)-N1-(5-phospho-D-ribosyl)acetamidine -> ADP + 5-amino-1-(5-phospho-D-ribosyl)imidazole + 2 H+ + Phosphate  (cytosol)
   Genes: WP_075268990.1

14. Phosphoribosylaminoimidazole carboxylase (AIRC2), EC 6.3.4.18
   5-amino-1-(5-phospho-D-ribosyl)imidazole + ATP + Bicarbonate -> 5-phosphoribosyl-5-carboxyaminoimidazole + ADP + H+ + Phosphate  (cytosol)
   Genes: WP_083603394.1

15. Phosphoribosylaminoimidazolesuccinocarboxamide synthase (PRASCSi), EC 6.3.2.6
   5-amino-1-(5-phospho-D-ribosyl)imidazole-4-carboxylate + L-Aspartate + ATP -> (S)-2-[5-Amino-1-(5-phospho-D-ribosyl)imidazole-4-carboxamido]succinate + ADP + H+ + Phosphate  (cytosol)
   Genes: WP_075268986.1

16. Adenylosuccinate lyase (ADSL2r), EC 4.3.2.2
   (S)-2-[5-Amino-1-(5-phospho-D-ribosyl)imidazole-4-carboxamido]succinate <-> 5-Amino-1-(5-Phospho-D-ribosyl)imidazole-4-carboxamide + Fumarate  (cytosol)
   Genes: WP_075269305.1

17. Adenylsuccinate lyase (ADSL1r), EC 4.3.2.2
   N6-(1,2-Dicarboxyethyl)-AMP <-> AMP + Fumarate  (cytosol)
   Genes: WP_075269305.1

18. Adenylosuccinate synthase (ADSS), EC 6.3.4.4
   L-Aspartate + GTP + IMP -> N6-(1,2-Dicarboxyethyl)-AMP + GDP + 2 H+ + Phosphate  (cytosol)
   Genes: WP_075269085.1

19. Guanylate kinase  GMPdATP (GK2), EC 2.7.4.8
   DATP + GMP <-> DADP + GDP  (cytosol)
   Genes: WP_075270076.1

20. GMP reductase (GMPR), EC 1.7.1.7
   GMP + 2 H+ + NADPH -> IMP + NADP+ + Ammonium  (cytosol)
   Genes: WP_075269172.1

21. IMP dehydrogenase (IMPD), EC 1.1.1.205
   H2O + IMP + NAD+ -> H+ + NADH + Xanthosine 5'-phosphate  (cytosol)
   Genes: WP_075268994.1 or WP_083603395.1

22. GMP synthase (GMPS), EC 6.3.5.2
   ATP + Ammonium + Xanthosine 5'-phosphate -> AMP + GMP + 2 H+ + Diphosphate  (cytosol)
   Genes: WP_075268794.1

23. GMP synthase (GMPS2), EC 6.3.5.2
   ATP + L-Glutamine + H2O + Xanthosine 5'-phosphate -> AMP + L-Glutamate + GMP + 2 H+ + Diphosphate  (cytosol)
   Genes: WP_075268794.1 or WP_075270491.1